Organism: Oryza sativa Kitaake
Source: MapMan bin assignment (PLAZA 5.0)

Genes assigned to this bin (2):
- OsKitaake10g073100
- OsKitaake08g142000

MapMan bin: Vesicle trafficking > post-Golgi trafficking > clathrin coated vesicle (CCV) machinery > AP-4 vacuole cargo adaptor complex > small subunit sigma (AP4S)
Identifier: 22.3.1.5.4
Parent bin: Vesicle trafficking > post-Golgi trafficking > clathrin coated vesicle (CCV) machinery > AP-4 vacuole cargo adaptor complex
